Tricarboxylic acid cycle in Congregibacter litoralis KT71

Class: Carbohydrate metabolism. Proteins placed by automatic annotation (unreviewed entries).

Sub-pathway: isocitrate from oxaloacetate
Step 1 of 2: citrate synthase (unknown stereospecificity) (EC 2.3.3.16); citrate (Si)-synthase (EC 2.3.3.1). Genes: KT71_16481 (A4A3L1)
  oxaloacetate + acetyl-CoA + H2O = citrate + CoA + H(+) [RHEA:16845]
Step 2 of 2: aconitate hydratase (EC 4.2.1.3); 2-methylisocitrate dehydratase (EC 4.2.1.99). Genes: KT71_14834 (A4A855)
  citrate = D-threo-isocitrate [RHEA:10336]
  (2S,3R)-3-hydroxybutane-1,2,3-tricarboxylate = 2-methyl-cis-aconitate + H2O [RHEA:17941]

Sub-pathway: succinate from succinyl-CoA (ligase route)
Step 1 of 1: succinate--CoA ligase (ADP-forming) (EC 6.2.1.5); succinate--CoA ligase (GDP-forming) (EC 6.2.1.4). Genes: sucD (KT71_16436, A4A3K2), sucC (KT71_16441, A4A3K3)
  succinate + ATP + CoA = succinyl-CoA + ADP + phosphate [RHEA:17661]
  GTP + succinate + CoA = succinyl-CoA + GDP + phosphate [RHEA:22120]

Sub-pathway: fumarate from succinate (eukaryal route)
Step 1 of 1: succinate dehydrogenase (EC 1.3.5.1). Genes: KT71_16466 (A4A3K8)
  a quinone + succinate = fumarate + a quinol [RHEA:40523]

Not placed at a step:
Other members. Genes: KT71_16471 (A4A3K9)
